Pathway: C5-Branched dibasic acid metabolism - Bradyrhizobium roseum
KEGG pathway bros00660
Organism: Bradyrhizobium roseum (Prokaryotes > Bacteria > Alphaproteobacteria > Bradyrhizobium)
Derived from the reference map by orthology, which does not show that the pathway is active here.
Only part of this genome's gene assignments is listed here.
Class: Metabolism > Carbohydrate metabolism

Reactions
* (R)-2-Methylmalate <=> 2-Methylmaleate. (R)-2-Methylmalate <=> 2-Methylmaleate + H2O (R03896, EC 4.2.1.35). Catalysed by 3-isopropylmalate/(R)-2-methylmalate dehydratase large subunit: leuC (QUH67_01780); 3-isopropylmalate/(R)-2-methylmalate dehydratase small subunit: leuD (QUH67_01740).
* 2-Methylmaleate <=> D-erythro-3-Methylmalate. 2-Methylmaleate + H2O <=> D-erythro-3-Methylmalate (R03898, EC 4.2.1.35). Catalysed by 3-isopropylmalate/(R)-2-methylmalate dehydratase large subunit: leuC; 3-isopropylmalate/(R)-2-methylmalate dehydratase small subunit: leuD.
* Pyruvate => (S)-2-Acetolactate. (S)-2-Acetolactate + CO2 <=> 2 Pyruvate (R00226, EC 2.2.1.6). Catalysed by acetolactate synthase I/II/III large subunit: QUH67_07115, QUH67_11790, QUH67_18235, QUH67_23135, QUH67_27845, QUH67_30685, QUH67_31445; acetolactate synthase I/III small subunit: ilvN (QUH67_27835).
* Itaconate <=> Itaconyl-CoA. ATP + Itaconate + CoA <=> ADP + Orthophosphate + Itaconyl-CoA (R02404, EC 6.2.1.5). Catalysed by succinyl-CoA synthetase alpha subunit: sucD (QUH67_01955); succinyl-CoA synthetase beta subunit: sucC (QUH67_01940).
* Itaconyl-CoA <=> Itaconate. Succinyl-CoA + Itaconate <=> Succinate + Itaconyl-CoA (R02407, EC 2.8.3.-). Catalysed by itaconate CoA-transferase: QUH67_07055.
* (S)-2-Methylmalate <=> (3S)-Citramalyl-CoA. Succinyl-CoA + (S)-2-Methylmalate <=> Succinate + (3S)-Citramalyl-CoA (R03154, EC 2.8.3.22). Catalysed by itaconate CoA-transferase: QUH67_07055.
